A KEGG organism pathway
Organism: Sylvia atricapilla (blackcap) (Eukaryotes > Animals > Birds > Passeriformes)
Projected from a reference pathway through KEGG orthologs, so not all of it need apply to this organism.
Only part of this genome's gene assignments is listed here.

Interactions and regulation (reference wiring, genes placed by orthology)
SLC8A3/136359607 [SLC8A] is linked to Sodium cation and Calcium cation (relation type not given).
Calcium cation is linked to PLCD1/PLCD4/PLCD3 and MCU (relation type not given).
PLCD1/PLCD4/PLCD3 is linked to ITPR1/ITPR2/ITPR3 via D-myo-Inositol 1,4,5-trisphosphate.
PLCD1/PLCD4/PLCD3 is linked to PRKCA/PRKCB via Diacylglycerol.
ITPR1/ITPR2/ITPR3 is linked to Calcium cation (relation type not given).
PRKCA/PRKCB is linked to Calcium cation (relation type not given).
CHRM3 group (CHRM3, CHRM5, ADRB1, ADRB2, ADRB3, DRD1, HRH2, HTR4, HTR5A, HTR6, ADORA2A, ADORA2B, 136360224 [HRH2], 136363695 [HTR5], 136359925 [HTR7]) activates GNAS/GNAL.
GNAS/GNAL activates ADCY1 group (ADCY1, ADCY2, ADCY7, ADCY8, ADCY9).
ADCY1 group is linked to PRKACB via 3',5'-Cyclic AMP.
PRKACB inhibits PLN by phosphorylation.
PLN inhibits ATP2A2/ATP2A3.
ATP2A2/ATP2A3 is linked to Calcium cation (relation type not given).
ATP2B1 group (ATP2B1, ATP2B2, 136371621 [ATP2B], 136371654 [ATP2B]) is linked to Calcium cation (relation type not given).
STIM1/STIM2 activates ORAI2/136369056 [ORAI1].
ORAI2/136369056 [ORAI1] is linked to Calcium cation (relation type not given).
SLN inhibits ATP2A2/ATP2A3.
The complex of VDAC1/VDAC2/VDAC3 + PPIF + SLC25A6 group (SLC25A6, SLC25A5, 136360000 [SLC25A4S], 136360002 [SLC25A4S]) is linked to Calcium cation (relation type not given).
TNNC1/TNNC2 is linked to Calcium cation (relation type not given).
CACNA1C/CACNA1D/CACNA1S is linked to Calcium cation (relation type not given).
CACNA1C/CACNA1D/CACNA1S activates RYR2/RYR3.
RYR2/RYR3 is linked to Calcium cation (relation type not given).
CACNA1B/CACNA1E is linked to Calcium cation (relation type not given).
CACNA1G/CACNA1H/CACNA1I is linked to Calcium cation (relation type not given).
CHRFAM7A group (CHRFAM7A, GRIN1, GRIN2A, GRIN2B, GRIN2C, GRIN3A, GRIN3B, P2RX3, P2RX4, P2RX5, P2RX6, 136374559 [CHRNA7], 136363164 [P2RX3]) is linked to Calcium cation (relation type not given).
PHKG1 group (PHKG1, PHKA2, PHKB, PHKA1) binds CALM2 group (CALM2, CALM1, CALML4, 136361996 [CALM]).
CALM2 group activates MYLK group (MYLK, MYLK4, MYLK3, MYLK2), PDE1A/PDE1C and ADCY1/ADCY8.
CALM2 group is linked to Calcium cation (relation type not given).
CALM2 group binds NOS1/NOS2/NOS3.
PPP3CA group (PPP3CA, PPP3CB, PPP3CC, PPP3R1) binds CALM2 group.
PPP3CA group activates NFATC1/NFATC2/NFATC3 and TFEB by dephosphorylation.
CAMK1D group (CAMK1D, CAMK1, CAMK1G, CAMK2D, CAMK2G, CAMK2A, CAMK2B, CAMK4, 136371781 [CAMK4]) binds CALM2 group.
EGF group (EGF, TGFA, PDGFA, PDGFB, PDGFD, PDGFC, FGF1, FGF2, FGF9, FGF20, FGF5, FGF6, FGF3, FGF4, FGF8, FGF7, FGF18, FGF16, FGF22, FGF10, FGF19, FGF23, VEGFA, VEGFD, VEGFC, NGF, HGF, MST1, GDNF) activates EGFR group (EGFR, ERBB2, ERBB4, PDGFRA, PDGFRB, FGFR1, FGFR2, FGFR3, FGFR4, FLT1, FLT4, KDR, NTRK1, NTRK2, NTRK3, MET, MST1R, RET, 136370470 [FLT1]).
EGFR group activates PLCG1/PLCG2/136372409 [PLCG1].
PLCG1/PLCG2/136372409 [PLCG1] is linked to ITPR1/ITPR2/ITPR3 via D-myo-Inositol 1,4,5-trisphosphate.
PLCG1/PLCG2/136372409 [PLCG1] is linked to PRKCA/PRKCB via Diacylglycerol.
F2R group (F2R, BDKRB1, BDKRB2, CHRM2, CHRM3, ADRA1A, ADRA1B, ADRA1D, HRH1, HTR2A, HTR2B, AGTR1, GRPR, CCKAR, CCKBR, CXCR4, EDNRA, NTSR1, TACR1, TACR2, TACR3, AVPR1A, AVPR1B, OXTR, LHCGR, PTGER3, PTGFR, TBXA2R, PTAFR, TRHR, CYSLTR1, CYSLTR2, GRM1, GRM5, 136370593 [HTR2], 136368680 [TRHR]) activates GNA11/136373985 [GNAQ].
GNA11/136373985 [GNAQ] activates PLCB4/PLCB1/PLCB2.
PLCB4/PLCB1/PLCB2 is linked to ITPR1/ITPR2/ITPR3 via D-myo-Inositol 1,4,5-trisphosphate.
PLCB4/PLCB1/PLCB2 is linked to PRKCA/PRKCB via Diacylglycerol.
PLCE1 is linked to ITPR1/ITPR2/ITPR3 via D-myo-Inositol 1,4,5-trisphosphate.
PLCE1 is linked to PRKCA/PRKCB via Diacylglycerol.
PLCE1 is linked to 3',5'-Cyclic AMP (relation type not given).
PLCZ1 is linked to ITPR1/ITPR2/ITPR3 via D-myo-Inositol 1,4,5-trisphosphate.
PLCZ1 is linked to PRKCA/PRKCB via Diacylglycerol.
CASQ2 binds the complex of TRDN + ASPH + RYR2/RYR3.
136360172 [CD38]/136374700 [CD38] is linked to RYR2/RYR3 via Cyclic ADP-ribose.
136360172 [CD38]/136374700 [CD38] is linked to ATP and NADH (relation type not given).
136360172 [CD38]/136374700 [CD38] is linked to TPCN1/136362196 [TPCN2] via Nicotinic acid adenine dinucleotide phosphate.
TPCN1/136362196 [TPCN2] is linked to Calcium cation (relation type not given).
SPHK1 is linked to Sphingosine 1-phosphate (relation type not given).
1-Phosphatidyl-1D-myo-inositol 3,5-bisphosphate is linked to TPCN1/136362196 [TPCN2] and MCOLN2 (relation type not given).
MCOLN2 is linked to Calcium cation (relation type not given).
ITPKB/ITPKA is linked to Calcium cation (relation type not given).

Genes
ASPH (136369047): aspartate beta-hydroxylase [K00476; EC 1.14.11.16]
PHKG1 (136370051): phosphorylase kinase gamma subunit [K00871; EC 2.7.11.19]
MYLK (136363659): myosin-light-chain kinase [K00907; EC 2.7.11.18]
MYLK4 (136365142): myosin-light-chain kinase [K00907; EC 2.7.11.18]
MYLK3 (136366669): myosin-light-chain kinase [K00907; EC 2.7.11.18]
MYLK2 (136368512): myosin-light-chain kinase [K00907; EC 2.7.11.18]
ITPKB (136359567): 1D-myo-inositol-triphosphate 3-kinase [K00911; EC 2.7.1.127]
ITPKA (136362566): 1D-myo-inositol-triphosphate 3-kinase [K00911; EC 2.7.1.127]
PLCG1 (136368406): phosphatidylinositol phospholipase C, gamma-1 [K01116; EC 3.1.4.11]
136372409: phosphatidylinositol phospholipase C, gamma-1 [K01116; EC 3.1.4.11]
136360172: LOW QUALITY PROTEIN: ADP-ribosyl cyclase\/cyclic ADP-ribose hydrolase 1-like [K01242; EC 3.2.2.6, 2.4.99.20]
136374700: ADP-ribosyl cyclase\/cyclic ADP-ribose hydrolase 1-like [K01242; EC 3.2.2.6, 2.4.99.20]
CALM2 (136359430): calmodulin [K02183]
136361996: calmodulin [K02183]
CALM1 (136362942): calmodulin [K02183]
CALML4 (136366764): calmodulin [K02183]
NGF (136371719): nerve growth factor, beta [K02582]
PRKCA (136369494): classical protein kinase C alpha type [K02677; EC 2.7.11.13]
NTRK1 (136372874): neurotrophic tyrosine kinase receptor type 1 [K03176; EC 2.7.10.1]
F2R (136373602): coagulation factor II (thrombin) receptor [K03914]
BDKRB1 (136362899): bradykinin receptor B1 [K03915]
BDKRB2 (136362898): bradykinin receptor B2 [K03916]
CHRM2 (136361668): muscarinic acetylcholine receptor M2 [K04130]
CHRM3 (136359228): muscarinic acetylcholine receptor M3 [K04131]
CHRM5 (136363193): muscarinic acetylcholine receptor M5 [K04133]
ADRA1A (136372613): adrenergic receptor alpha-1A [K04135]
ADRA1B (136367772): adrenergic receptor alpha-1B [K04136]
ADRA1D (136360173): adrenergic receptor alpha-1D [K04137]
ADRB1 (136364019): adrenergic receptor beta-1 [K04141]
ADRB2 (136367621): adrenergic receptor beta-2 [K04142]
ADRB3 (136372549): adrenergic receptor beta-3 [K04143]
DRD1 (136367589): dopamine receptor D1 [K04144]
HRH1 (136366085): histamine receptor H1 [K04149]
136360224: histamine receptor H2 [K04150]
HRH2 (136367550): histamine receptor H2 [K04150]
HTR2A (136357746): 5-hydroxytryptamine receptor 2 [K04157]
HTR2B (136365448): 5-hydroxytryptamine receptor 2 [K04157]
136370593: 5-hydroxytryptamine receptor 2 [K04157]
HTR4 (136367771): 5-hydroxytryptamine receptor 4 [K04160]
HTR5A (136362941): 5-hydroxytryptamine receptor 5 [K04161]
136363695: 5-hydroxytryptamine receptor 5 [K04161]
HTR6 (136370802): 5-hydroxytryptamine receptor 6 [K04162]
136359925: LOW QUALITY PROTEIN: 5-hydroxytryptamine receptor 7-like [K04163]
AGTR1 (136365814): angiotensin II receptor type 1 [K04166]
GRPR (136358078): gastrin-releasing peptide receptor [K04169]
CXCR4 (136363712): (RefSeq) C-X-C chemokine receptor type 4 [K04189]
CCKAR (136359883): cholecystokinin A receptor [K04194]
CCKBR (136358266): cholecystokinin B receptor [K04195]
EDNRA (136360650): endothelin receptor type A [K04197]
NTSR1 (136368568): neurotensin receptor 1 [K04211]
TACR1 (136372579): tachykinin receptor 1 [K04222]
TACR2 (136364419): tachykinin receptor 2 [K04223]
TACR3 (136359966): tachykinin receptor 3 [K04224]
AVPR1A (136361292): arginine vasopressin receptor 1A [K04226]
AVPR1B (136371534): arginine vasopressin receptor 1B [K04227]
OXTR (136366152): oxytocin receptor [K04229]
LHCGR (136358493): lutropin-choriogonadotropic hormone receptor [K04248]
PTGER3 (136365237): prostaglandin E receptor 3 [K04260]
PTGFR (136364915): prostaglandin F receptor [K04262]
TBXA2R (136372014): thromboxane A2 receptor [K04264]
ADORA2A (136368823): adenosine receptor A2a [K04266]
ADORA2B (136370154): adenosine receptor A2b [K04267]
PTAFR (136371201): platelet-activating factor receptor [K04279]
TRHR (136359641): thyrotropin-releasing hormone receptor [K04282]
136368680: thyrotropin-releasing hormone receptor [K04282]
CYSLTR1 (136373654): cysteinyl leukotriene receptor 1 [K04322]
CYSLTR2 (136375068): cysteinyl leukotriene receptor 2 [K04323]
PRKACB (136364928): cAMP-dependent protein kinase catalytic subunit beta isoform X1 [K04345; EC 2.7.11.11]
PPP3CA (136360548): serine/threonine-protein phosphatase 2B catalytic subunit [K04348; EC 3.1.3.16]
PPP3CB (136364251): serine/threonine-protein phosphatase 2B catalytic subunit [K04348; EC 3.1.3.16]
PPP3CC (136372628): serine/threonine-protein phosphatase 2B catalytic subunit [K04348; EC 3.1.3.16]
EGF (136360503): epidermal growth factor [K04357]
FGF9 (136357629): fibroblast growth factor [K04358]
FGF20 (136359867): fibroblast growth factor [K04358]
FGF5 (136360725): fibroblast growth factor [K04358]
FGF6 (136360929): fibroblast growth factor [K04358]
FGF3 (136363137): fibroblast growth factor [K04358]
FGF4 (136363138): fibroblast growth factor [K04358]
FGF8 (136364090): fibroblast growth factor [K04358]
FGF7 (136367048): fibroblast growth factor [K04358]
FGF18 (136367333): fibroblast growth factor [K04358]
FGF16 (136370486): fibroblast growth factor [K04358]
FGF22 (136371884): fibroblast growth factor [K04358]
FGF10 (136374516): fibroblast growth factor [K04358]
PDGFA (136367877): platelet-derived growth factor subunit A [K04359]
NTRK2 (136374631): neurotrophic tyrosine kinase receptor type 2 [K04360; EC 2.7.10.1]
EGFR (136363444): epidermal growth factor receptor [K04361; EC 2.7.10.1]
FGFR1 (136372585): (RefSeq) fibroblast growth factor receptor 1 isoform X1 [K04362; EC 2.7.10.1]
PDGFRA (136360061): (RefSeq) platelet-derived growth factor receptor alpha [K04363; EC 2.7.10.1]
NFATC1 (136364080): nuclear factor of activated T-cells, cytoplasmic 1 [K04446]
CAMK2D (136360795): calcium/calmodulin-dependent protein kinase (CaM kinase) II [K04515; EC 2.7.11.17]
CAMK2G (136364262): calcium/calmodulin-dependent protein kinase (CaM kinase) II [K04515; EC 2.7.11.17]
CAMK2A (136367494): calcium/calmodulin-dependent protein kinase (CaM kinase) II [K04515; EC 2.7.11.17]
CAMK2B (136372563): calcium/calmodulin-dependent protein kinase (CaM kinase) II [K04515; EC 2.7.11.17]
GRM1 (136359209): metabotropic glutamate receptor 1 [K04603]
GRM5 (136375659): metabotropic glutamate receptor 5 [K04604]
GNAS (136368596): guanine nucleotide-binding protein G(s) subunit alpha [K04632]
GNAL (136375482): guanine nucleotide-binding protein G(olf) subunit alpha [K04633]
136373985: guanine nucleotide-binding protein G(q) subunit alpha-like [K04634]
GNA11 (136371876): guanine nucleotide-binding protein subunit alpha-11 [K04635]
SPHK1 (136369295): sphingosine kinase [K04718; EC 2.7.1.91]
CHRFAM7A (136367110): nicotinic acetylcholine receptor alpha-7 [K04809]
136374559: nicotinic acetylcholine receptor alpha-7 [K04809]
CACNA1B (136369590): voltage-dependent calcium channel N type alpha-1B [K04849]
CACNA1C (136361465): voltage-dependent calcium channel L type alpha-1C [K04850]
CACNA1D (136365985): voltage-dependent calcium channel L type alpha-1D [K04851]
CACNA1E (136364735): voltage-dependent calcium channel R type alpha-1E [K04852]
CACNA1G (136369223): voltage-dependent calcium channel T type alpha-1G [K04854]
CACNA1H (136367997): voltage-dependent calcium channel T type alpha-1H [K04855]
CACNA1I (136361858): voltage-dependent calcium channel T type alpha-1I [K04856]
CACNA1S (136371628): voltage-dependent calcium channel L type alpha-1S [K04857]
ITPR1 (136366227): inositol 1,4,5-trisphosphate-gated calcium channel ITPR1 isoform X1 [K04958]
ITPR2 (136361621): inositol 1,4,5-triphosphate receptor type 2 [K04959]
ITPR3 (136371582): inositol 1,4,5-triphosphate receptor type 3 [K04960]
RYR2 (136359237): ryanodine receptor 2 [K04962]
RYR3 (136362669): ryanodine receptor 3 [K04963]
MCOLN2 (136364938): mucolipin 2 [K04993]
ERBB2 (136372356): (RefSeq) receptor tyrosine-protein kinase erbB-2 [K05083; EC 2.7.10.1]
ERBB4 (136363312): receptor tyrosine-protein kinase erbB-4 [K05085; EC 2.7.10.1]
PDGFRB (136367489): (RefSeq) platelet-derived growth factor receptor beta [K05089; EC 2.7.10.1]
FGFR2 (136363977): (RefSeq) LOW QUALITY PROTEIN: fibroblast growth factor receptor 2 [K05093; EC 2.7.10.1]
FGFR3 (136360259): (RefSeq) fibroblast growth factor receptor 3 isoform X1 [K05094; EC 2.7.10.1]
FGFR4 (136367570): (RefSeq) fibroblast growth factor receptor 4 isoform X1 [K05095; EC 2.7.10.1]
FLT1 (136357658): FMS-like tyrosine kinase 1 [K05096; EC 2.7.10.1]
136370470: FMS-like tyrosine kinase 1 [K05096; EC 2.7.10.1]
FLT4 (136367482): FMS-like tyrosine kinase 4 [K05097; EC 2.7.10.1]
KDR (136360059): (RefSeq) vascular endothelial growth factor receptor 2 [K05098; EC 2.7.10.1]
MET (136361227): proto-oncogene tyrosine-protein kinase Met [K05099; EC 2.7.10.1]
MST1R (136366148): (RefSeq) macrophage-stimulating protein receptor isoform X1 [K05100; EC 2.7.10.1]
NTRK3 (136366972): neurotrophic tyrosine kinase, receptor type 3 [K05101; EC 2.7.10.1]
RET (136364304): proto-oncogene tyrosine-protein kinase Ret [K05126; EC 2.7.10.1]
GRIN1 (136369624): glutamate receptor ionotropic, NMDA 1 [K05208]
GRIN2A (136368163): glutamate receptor ionotropic, NMDA 2A [K05209]
GRIN2B (136361731): glutamate receptor ionotropic, NMDA 2B [K05210]
GRIN2C (136369243): glutamate receptor ionotropic, NMDA 2C [K05211]
GRIN3A (136374654): glutamate receptor ionotropic, NMDA 3A [K05213]
GRIN3B (136371750): glutamate receptor ionotropic, NMDA 3B [K05214]
P2RX3 (136363163): P2X purinoceptor 3 [K05217]
136363164: P2X purinoceptor 3 [K05217]
P2RX4 (136369065): P2X purinoceptor 4 [K05218]
P2RX5 (136370163): P2X purinoceptor 5 [K05219]
P2RX6 (136368744): P2X purinoceptor 6 [K05221]
VEGFA (136359388): vascular endothelial growth factor A [K05448]
VEGFD (136358071): vascular endothelial growth factor C/D [K05449]
VEGFC (136360371): vascular endothelial growth factor C/D [K05449]
PDGFD (136357582): platelet derived growth factor C/D [K05450]
PDGFC (136360429): platelet derived growth factor C/D [K05450]
GDNF (136373645): glial cell derived neurotrophic factor [K05452]
HGF (136361067): hepatocyte growth factor [K05460]
136359607: solute carrier family 8 (sodium/calcium exchanger) [K05849]
SLC8A3 (136362624): solute carrier family 8 (sodium/calcium exchanger) [K05849]
ATP2B1 (136361391): P-type Ca2+ transporter type 2B [K05850; EC 7.2.2.10]
ATP2B2 (136366082): P-type Ca2+ transporter type 2B [K05850; EC 7.2.2.10]
136371621: P-type Ca2+ transporter type 2B [K05850; EC 7.2.2.10]
136371654: P-type Ca2+ transporter type 2B [K05850; EC 7.2.2.10]
PLN (136359050): phospholamban [K05852]
ATP2A2 (136369072): P-type Ca2+ transporter type 2A [K05853; EC 7.2.2.10]
ATP2A3 (136370005): P-type Ca2+ transporter type 2A [K05853; EC 7.2.2.10]
PLCD1 (136358137): phosphatidylinositol phospholipase C, delta [K05857; EC 3.1.4.11]
PLCD4 (136363604): phosphatidylinositol phospholipase C, delta [K05857; EC 3.1.4.11]
PLCD3 (136372193): phosphatidylinositol phospholipase C, delta [K05857; EC 3.1.4.11]
PLCB4 (136359679): phosphatidylinositol phospholipase C, beta [K05858; EC 3.1.4.11]
PLCB1 (136359680): phosphatidylinositol phospholipase C, beta [K05858; EC 3.1.4.11]
PLCB2 (136362282): phosphatidylinositol phospholipase C, beta [K05858; EC 3.1.4.11]
PLCG2 (136366473): phosphatidylinositol phospholipase C, gamma-2 [K05859; EC 3.1.4.11]
PLCE1 (136364173): phosphatidylinositol phospholipase C, epsilon [K05860; EC 3.1.4.11]
PLCZ1 (136361084): phosphatidylinositol phospholipase C, zeta [K05861; EC 3.1.4.11]
VDAC1 (136367425): voltage-dependent anion channel protein 1 [K05862]
SLC25A6 (136357904): solute carrier family 25 (mitochondrial adenine nucleotide translocator), member 4/5/6/31 [K05863]
136360000: solute carrier family 25 (mitochondrial adenine nucleotide translocator), member 4/5/6/31 [K05863]
136360002: solute carrier family 25 (mitochondrial adenine nucleotide translocator), member 4/5/6/31 [K05863]
SLC25A5 (136374112): solute carrier family 25 (mitochondrial adenine nucleotide translocator), member 4/5/6/31 [K05863]
TNNC1 (136366026): troponin C, slow skeletal and cardiac muscles [K05865]
136371781: calcium/calmodulin-dependent protein kinase IV [K05869; EC 2.7.11.17]
CAMK4 (136374488): calcium/calmodulin-dependent protein kinase IV [K05869; EC 2.7.11.17]
PPP3R1 (136359655): serine/threonine-protein phosphatase 2B regulatory subunit [K06268]
PHKA2 (136358092): phosphorylase kinase alpha/beta subunit [K07190]
PHKB (136366662): phosphorylase kinase alpha/beta subunit [K07190]
PHKA1 (136370413): phosphorylase kinase alpha/beta subunit [K07190]
ADCY1 (136363707): adenylate cyclase 1 [K08041; EC 4.6.1.1]
ADCY2 (136365938): adenylate cyclase 2 [K08042; EC 4.6.1.1]
ADCY7 (136366652): adenylate cyclase 7 [K08047; EC 4.6.1.1]
ADCY8 (136371854): adenylate cyclase 8 [K08048; EC 4.6.1.1]
ADCY9 (136368107): adenylate cyclase 9 [K08049; EC 4.6.1.1]
TGFA (136372446): transforming growth factor, alpha [K08774]
CAMK1D (136361113): calcium/calmodulin-dependent protein kinase I [K08794; EC 2.7.11.17]
CAMK1 (136365896): calcium/calmodulin-dependent protein kinase I [K08794; EC 2.7.11.17]
CAMK1G (136371697): calcium/calmodulin-dependent protein kinase I [K08794; EC 2.7.11.17]
PPIF (136364283): peptidyl-prolyl isomerase F (cyclophilin D) [K09565; EC 5.2.1.8]
TNNC2 (136368471): troponin C, skeletal muscle [K12042]
NOS1 (136368734): nitric-oxide synthase, brain [K13240; EC 1.14.13.39]
NOS2 (136370255): nitric-oxide synthase, inducible [K13241; EC 1.14.13.39]
NOS3 (136375600): nitric-oxide synthase, endothelial [K13242; EC 1.14.13.39]
PDE1A (136363452): calcium/calmodulin-dependent 3',5'-cyclic nucleotide phosphodiesterase [K13755; EC 3.1.4.17]
PDE1C (136363731): calcium/calmodulin-dependent 3',5'-cyclic nucleotide phosphodiesterase [K13755; EC 3.1.4.17]
136362196: two pore calcium channel protein 2 [K14077]
VDAC2 (136364278): voltage-dependent anion channel protein 2 [K15040]
VDAC3 (136372647): voltage-dependent anion channel protein 3 [K15041]
TFEB (136371436): transcription factor EB [K15590]
136369056: calcium release-activated calcium channel protein 1 [K16056]
ORAI2 (136370014): calcium release-activated calcium channel protein 2 [K16057]
STIM1 (136358240): stromal interaction molecule 1 [K16059]
TPCN1 (136368881): two pore calcium channel protein 1 [K16896]
NFATC2 (136368620): nuclear factor of activated T-cells, cytoplasmic 2 [K17332]
NFATC3 (136366626): nuclear factor of activated T-cells, cytoplasmic 3 [K17333]
PDGFB (136361833): platelet-derived growth factor subunit B [K17386]
STIM2 (136360139): stromal interaction molecule 2 [K18196]
FGF1 (136367652): fibroblast growth factor 1 [K18496]
FGF2 (136360846): fibroblast growth factor 2 [K18497]
PRKCB (136368019): classical protein kinase C beta type [K19662; EC 2.7.11.13]
MCU (136364376): calcium uniporter protein, mitochondrial [K20858]
FGF23 (136360930): fibroblast growth factor 23 [K22428]
FGF19 (136363139): fibroblast growth factor 19 [K22603]
SLN (136374149): sarcolipin [K22642]
MST1 (136366140): (RefSeq) hepatocyte growth factor-like protein isoform X1 [K23441]
CASQ2 (136375468): calsequestrin 2 [K23445]
TRDN (136359064): triadin [K23449]

The pathway described above: Calcium signaling pathway - Sylvia atricapilla (blackcap)
KEGG pathway sati04020
Class: Environmental Information Processing > Signal transduction
